Cyanoamino acid metabolism - Luteibacter pinisoli
KEGG pathway lpy00460
Organism: Luteibacter pinisoli (Prokaryotes > Bacteria > other Gammaproteobacteria > Luteibacter)
Derived from the reference map by orthology, which does not show that the pathway is active here.
Class: Metabolism > Metabolism of other amino acids

[Reactions]
* L-Asparagine => L-Aspartate. L-Asparagine + H2O <=> L-Aspartate + Ammonia (R00485, EC 3.5.1.1). Catalysed by L-asparaginase: FIV34_05785.
* 3-Cyano-L-alanine => gamma-Glutamyl-beta-cyanoalanine. 3-Cyano-L-alanine + L-Glutamate <=> gamma-Glutamyl-beta-cyanoalanine + H2O (R03970, EC 2.3.2.2). Catalysed by gamma-glutamyltranspeptidase / glutathione hydrolase: ggt (FIV34_15845).
* 3-Aminopropiononitrile => gamma-Glutamyl-beta-aminopropiononitrile. 3-Aminopropiononitrile + L-Glutamate <=> gamma-Glutamyl-beta-aminopropiononitrile + H2O (R03971, EC 2.3.2.2). Catalysed by gamma-glutamyltranspeptidase / glutathione hydrolase: ggt.
* Dhurrin => (S)-4-Hydroxymandelonitrile. Dhurrin + H2O <=> (S)-4-Hydroxymandelonitrile + beta-D-Glucose (R10035, EC 3.2.1.21). Catalysed by beta-glucosidase: FIV34_13290, bglX (FIV34_00840), FIV34_20270, FIV34_10015.
* Glycine <=> L-Serine. 5,10-Methylenetetrahydrofolate + Glycine + H2O <=> Tetrahydrofolate + L-Serine (R00945, EC 2.1.2.1). Catalysed by glycine hydroxymethyltransferase: FIV34_16720.
* Prunasin => Mandelonitrile. Prunasin + H2O <=> Mandelonitrile + D-Glucose (R02558, EC 3.2.1.21). Catalysed by beta-glucosidase: FIV34_13290, bglX, FIV34_20270, FIV34_10015.
* Amygdalin => Prunasin. Prunasin + D-Glucose <=> Amygdalin + H2O (R02985, EC 3.2.1.21). Catalysed by beta-glucosidase: FIV34_13290, bglX, FIV34_20270, FIV34_10015.
* Lotaustralin => (2R)-2-Hydroxy-2-methylbutanenitrile. Lotaustralin + H2O <=> (2R)-2-Hydroxy-2-methylbutanenitrile + beta-D-Glucose (R10039, EC 3.2.1.21). Catalysed by beta-glucosidase: FIV34_13290, bglX, FIV34_20270, FIV34_10015.
* Linamarin => Acetone cyanohydrin. Linamarin + H2O <=> Acetone cyanohydrin + beta-D-Glucose (R10040, EC 3.2.1.21). Catalysed by beta-glucosidase: FIV34_13290, bglX, FIV34_20270, FIV34_10015.
